CTP biosynthesis via de novo pathway in Blastococcus aurantiacus

Class: Pyrimidine metabolism. Proteins placed by automatic annotation (unreviewed entries).

Sub-pathway: UDP from UMP (UMPK route)
Step 1 of 1: UMP kinase (EC 2.7.4.22). Genes: pyrH (SAMN05660662_1826, A0A1G7KEV9)
  UMP + ATP = UDP + ADP [RHEA:24400]

Sub-pathway: CTP from UDP
Step 2 of 2: CTP synthase (glutamine hydrolyzing) (EC 6.3.4.2). Genes: pyrG (SAMN05660662_0345, A0A1G7RHD6)
  UTP + L-glutamine + ATP + H2O = CTP + L-glutamate + ADP + phosphate + 2 H(+) [RHEA:26426]
  L-glutamine + H2O = L-glutamate + NH4(+) [RHEA:15889]
  UTP + NH4(+) + ATP = CTP + ADP + phosphate + 2 H(+) [RHEA:16597]
